Pathway: Naphthalene degradation - Parasedimentitalea psychrophila
KEGG pathway ppso00626
Organism: Parasedimentitalea psychrophila (Prokaryotes > Bacteria > Alphaproteobacteria > Parasedimentitalea)
The steps and any description are KEGG's general ones. This genome's genes are matched to them by orthology.
Class: Metabolism > Xenobiotics biodegradation and metabolism

## Reactions
- 1-Hydroxymethylnaphthalene => 1-Naphthaldehyde. 1-Hydroxymethylnaphthalene + NAD+ <=> 1-Naphthaldehyde + NADH + H+ (R06917, EC 1.1.1.1). Catalysed by S-(hydroxymethyl)glutathione dehydrogenase / alcohol dehydrogenase: QPJ95_11495.
- (2-Naphthyl)methanol => 2-Naphthaldehyde. (2-Naphthyl)methanol + NAD+ <=> 2-Naphthaldehyde + NADH + H+ (R06927, EC 1.1.1.1). Catalysed by S-(hydroxymethyl)glutathione dehydrogenase / alcohol dehydrogenase: QPJ95_11495.
